A KEGG organism pathway
Organism: Mycoplasmopsis columbina (Prokaryotes > Bacteria > Mycoplasmatota > Mycoplasmopsis)
Derived from the reference map by orthology, which does not show that the pathway is active here.
Only part of this genome's gene assignments is listed here.

[Reactions]
  Chloroacetaldehyde => Chloroacetic acid. Chloroacetaldehyde + NAD+ + H2O <=> Chloroacetic acid + NADH + H+ (R05286, EC 1.2.1.3). Catalysed by aldehyde dehydrogenase (NAD+): calB (NCTC10178_00349).
  trans-3-Chloroallyl aldehyde => trans-3-Chloroacrylic acid. trans-3-Chloroallyl aldehyde + H2O <=> trans-3-Chloroacrylic acid + 2 H+ (R05237, EC 1.2.1.3). Catalysed by aldehyde dehydrogenase (NAD+): calB.
  cis-3-Chloroallyl aldehyde => cis-3-Chloroacrylic acid. cis-3-Chloroallyl aldehyde + H2O <=> cis-3-Chloroacrylic acid + 2 H+ (R05238, EC 1.2.1.3). Catalysed by aldehyde dehydrogenase (NAD+): calB.

Name of this pathway: Chloroalkane and chloroalkene degradation - Mycoplasmopsis columbina
KEGG pathway mcom00625
Class: Metabolism > Xenobiotics biodegradation and metabolism
